Organism: Linum usitatissimum
Source: PlantRegMap
Method: promoter scan with the factor's binding motif, no further support

Genes with the motif in their promoter (412):
Lus10008883.g, Lus10023111.g, Lus10033338.g, Lus10028617.g, Lus10001148.g, Lus10014225.g, Lus10027969.g, Lus10001797.g, Lus10027740.g, Lus10028328.g, Lus10008076.g, Lus10035241.g, Lus10034042.g, Lus10031948.g, Lus10041067.g, Lus10024660.g, Lus10020738.g, Lus10011929.g, Lus10042704.g, Lus10016800.g, Lus10026642.g, Lus10042800.g, Lus10040092.g, Lus10024299.g, Lus10030457.g,
Lus10014928.g, Lus10032282.g, Lus10024477.g, Lus10040904.g, Lus10005569.g, Lus10022259.g, Lus10018396.g, Lus10017432.g, Lus10040757.g, Lus10000538.g, Lus10008439.g, Lus10012343.g, Lus10006813.g, Lus10024123.g, Lus10009901.g, Lus10009011.g, Lus10039202.g, Lus10026362.g, Lus10033386.g, Lus10035721.g, Lus10008279.g, Lus10006471.g, Lus10038895.g, Lus10038919.g, Lus10007450.g,
Lus10040713.g, Lus10023558.g, Lus10035024.g, Lus10031942.g, Lus10032121.g, Lus10012331.g, Lus10033126.g, Lus10006275.g, Lus10043346.g, Lus10041612.g, Lus10028960.g, Lus10034622.g, Lus10035589.g, Lus10037594.g, Lus10004162.g, Lus10033516.g, Lus10034955.g, Lus10029449.g, Lus10012451.g, Lus10035134.g, Lus10022329.g, Lus10024511.g, Lus10020811.g, Lus10011901.g, Lus10039615.g,
Lus10039431.g, Lus10013019.g, Lus10028529.g, Lus10014649.g, Lus10004300.g, Lus10004913.g, Lus10029920.g, Lus10010591.g, Lus10024848.g, Lus10006886.g, Lus10011180.g, Lus10018090.g, Lus10009052.g, Lus10003841.g, Lus10008451.g, Lus10027501.g, Lus10026405.g, Lus10005120.g, Lus10026970.g, Lus10039614.g, Lus10029391.g, Lus10009341.g, Lus10007349.g, Lus10017497.g, Lus10025815.g,
Lus10031461.g, Lus10033360.g, Lus10019632.g, Lus10013841.g, Lus10008764.g, Lus10030755.g, Lus10004179.g, Lus10006483.g, Lus10012722.g, Lus10002568.g, Lus10021711.g, Lus10007336.g, Lus10029094.g, Lus10039187.g, Lus10038731.g, Lus10015761.g, Lus10009096.g, Lus10009527.g, Lus10030672.g, Lus10039130.g, Lus10035290.g, Lus10040879.g, Lus10037983.g, Lus10010255.g, Lus10024246.g,
Lus10035670.g, Lus10025918.g, Lus10021063.g, Lus10028241.g, Lus10017317.g, Lus10010470.g, Lus10006539.g, Lus10024132.g, Lus10024657.g, Lus10031154.g, Lus10007607.g, Lus10000662.g, Lus10007315.g, Lus10015842.g, Lus10041452.g, Lus10006377.g, Lus10017013.g, Lus10005933.g, Lus10009764.g, Lus10023688.g, Lus10020605.g, Lus10007954.g, Lus10026419.g, Lus10009372.g, Lus10037706.g,
Lus10033234.g, Lus10015328.g, Lus10003053.g, Lus10042521.g, Lus10016707.g, Lus10041236.g, Lus10009728.g, Lus10020073.g, Lus10032166.g, Lus10035740.g, Lus10007889.g, Lus10029815.g, Lus10032340.g, Lus10038335.g, Lus10011299.g, Lus10009360.g, Lus10003449.g, Lus10013397.g, Lus10006934.g, Lus10033894.g, Lus10019629.g, Lus10008565.g, Lus10014152.g, Lus10038011.g, Lus10003304.g,
Lus10009419.g, Lus10007587.g, Lus10039396.g, Lus10000528.g, Lus10039018.g, Lus10015056.g, Lus10000678.g, Lus10024942.g, Lus10030025.g, Lus10041913.g, Lus10028175.g, Lus10029135.g, Lus10016176.g, Lus10033712.g, Lus10008218.g, Lus10013739.g, Lus10012824.g, Lus10024847.g, Lus10027712.g, Lus10017931.g, Lus10013546.g, Lus10005084.g, Lus10005660.g, Lus10011604.g, Lus10038896.g,
Lus10003917.g, Lus10005503.g, Lus10028863.g, Lus10041517.g, Lus10000485.g, Lus10003955.g, Lus10015357.g, Lus10025317.g, Lus10019259.g, Lus10008195.g, Lus10029541.g, Lus10034052.g, Lus10038219.g, Lus10029450.g, Lus10002280.g, Lus10026217.g, Lus10020831.g, Lus10006633.g, Lus10034319.g, Lus10041912.g, Lus10034073.g, Lus10035130.g, Lus10015184.g, Lus10009440.g, Lus10002817.g,
Lus10026279.g, Lus10041774.g, Lus10036411.g, Lus10005517.g, Lus10032605.g, Lus10013065.g, Lus10031133.g, Lus10016829.g, Lus10033574.g, Lus10007503.g, Lus10030028.g, Lus10028625.g, Lus10026802.g, Lus10002996.g, Lus10001380.g, Lus10039920.g, Lus10019977.g, Lus10022157.g, Lus10009631.g, Lus10007289.g, Lus10014526.g, Lus10032161.g, Lus10002548.g, Lus10023381.g, Lus10018323.g,
Lus10040803.g, Lus10012710.g, Lus10035250.g, Lus10041581.g, Lus10034102.g, Lus10037917.g, Lus10029140.g, Lus10005390.g, Lus10040580.g, Lus10040309.g, Lus10000622.g, Lus10011571.g, Lus10011020.g, Lus10043147.g, Lus10020509.g, Lus10029818.g, Lus10031231.g, Lus10003245.g, Lus10020691.g, Lus10001907.g, Lus10023617.g, Lus10007603.g, Lus10043087.g, Lus10037465.g, Lus10026144.g,
Lus10018924.g, Lus10027953.g, Lus10016244.g, Lus10028471.g, Lus10010887.g, Lus10020346.g, Lus10012058.g, Lus10037126.g, Lus10036420.g, Lus10013370.g, Lus10022171.g, Lus10037707.g, Lus10032175.g, Lus10001920.g, Lus10018276.g, Lus10009158.g, Lus10022434.g, Lus10038359.g, Lus10038006.g, Lus10004594.g, Lus10042969.g, Lus10006646.g, Lus10024940.g, Lus10019973.g, Lus10040311.g,
Lus10027713.g, Lus10014399.g, Lus10033489.g, Lus10016565.g, Lus10026861.g, Lus10015891.g, Lus10026959.g, Lus10009142.g, Lus10001954.g, Lus10026134.g, Lus10009172.g, Lus10028737.g, Lus10009090.g, Lus10022660.g, Lus10033009.g, Lus10033211.g, Lus10014929.g, Lus10021939.g, Lus10012511.g, Lus10013456.g, Lus10029990.g, Lus10004059.g, Lus10013121.g, Lus10040417.g, Lus10034878.g,
Lus10042233.g, Lus10006746.g, Lus10015948.g, Lus10012679.g, Lus10022838.g, Lus10034570.g, Lus10039127.g, Lus10027057.g, Lus10040758.g, Lus10040804.g, Lus10008326.g, Lus10005392.g, Lus10027273.g, Lus10020849.g, Lus10009526.g, Lus10033988.g, Lus10013025.g, Lus10033441.g, Lus10015483.g, Lus10001038.g, Lus10008266.g, Lus10036527.g, Lus10012896.g, Lus10023152.g, Lus10004481.g,
Lus10005034.g, Lus10010580.g, Lus10020773.g, Lus10010014.g, Lus10027019.g, Lus10029264.g, Lus10020735.g, Lus10004502.g, Lus10034205.g, Lus10017692.g, Lus10016655.g, Lus10026432.g, Lus10007436.g, Lus10013028.g, Lus10037778.g, Lus10039003.g, Lus10035588.g, Lus10024543.g, Lus10042220.g, Lus10020458.g, Lus10038818.g, Lus10032033.g, Lus10025660.g, Lus10007083.g, Lus10013909.g,
Lus10018125.g, Lus10006783.g, Lus10041398.g, Lus10038817.g, Lus10030550.g, Lus10037571.g, Lus10007435.g, Lus10041039.g, Lus10002747.g, Lus10028907.g, Lus10036199.g, Lus10041718.g, Lus10002259.g, Lus10038260.g, Lus10018703.g, Lus10034840.g, Lus10036395.g, Lus10003918.g, Lus10016828.g, Lus10003410.g, Lus10008016.g, Lus10033659.g, Lus10036638.g, Lus10004328.g, Lus10015801.g,
Lus10010082.g, Lus10012639.g, Lus10005171.g, Lus10031181.g, Lus10018224.g, Lus10006745.g, Lus10000677.g, Lus10003925.g, Lus10006930.g, Lus10007766.g, Lus10024122.g, Lus10002717.g

Regulon: Lus10041435.g targets
